Organism: Tenacibaculum holothuriorum. Proteins placed by automatic annotation (unreviewed entries).

Sub-pathway: XMP from IMP
Step 1 of 1: IMP dehydrogenase (EC 1.1.1.205). Genes: guaB (WH52_00285, A0A1Y2PIP3)
  IMP + NAD(+) + H2O = XMP + NADH + H(+) [RHEA:11708]

Pathway: XMP biosynthesis via de novo pathway (purine metabolism) in Tenacibaculum holothuriorum.
